XMP biosynthesis via de novo pathway in Companilactobacillus tucceti DSM 20183

Class: Purine metabolism. Proteins placed by automatic annotation (unreviewed entries).

Sub-pathway: XMP from IMP
Step 1 of 1: IMP dehydrogenase (EC 1.1.1.205). Genes: guaB (FC72_GL001453, A0A0R1J220)
  IMP + NAD(+) + H2O = XMP + NADH + H(+) [RHEA:11708]
